Organism: Helianthus annuus

Inferred computationally, by protein orthology, from the curated rice pathway; names of forms and residue numbers follow that pathway's proteins.

Steps (the source gives no order):

1. geranylgeranyl diphosphate->syn-copalyl diphosphate
Inputs: geranylgeranyl diphosphate
Outputs: syn-copalyl diphosphate
Location: plastid stroma
Catalyst: Homologues of ent-kaurene synthase (LOC_OS04G09900.1)
Where:
  geranylgeranyl diphosphate = 2-trans,6-trans,10-trans-geranylgeranyl diphosphate
  syn-copalyl diphosphate = 5alpha,9beta,10alpha-labda-8(20),13-dien-15-yl diphosphate
  Homologues of ent-kaurene synthase (LOC_OS04G09900.1) = any of LOC110910286, LOC110884117, LOC110928585

2. 3beta-Hydroxy-9beta-pimara-7,15-diene-19,6beta-olide->momilactone A
Inputs: 3beta-Hydroxy-9beta-pimara-7,15-diene-19,6beta-olide
Outputs: momilactone A
Location: plastid stroma
Catalyst: Homologues of sex determination protein tasselseed-2 (LOC_OS04G10010.1)
Where:
  Homologues of sex determination protein tasselseed-2 (LOC_OS04G10010.1) = any of LOC110895291, LOC110889656, LOC110929183, LOC110895521, LOC110915818, LOC110912529, LOC110877474

Members (10): LOC110877474, LOC110884117, LOC110889656, LOC110895291, LOC110895521, LOC110910286, LOC110912529, LOC110915818, LOC110928585, LOC110929183

Name of the pathway: Momilactone biosynthesis
Plant Reactome R-HAN-1119308; GO: diterpene phytoalexin biosynthetic process (GO:0051502)

Parent pathway: Secondary metabolism